# Ubiquinone and other terpenoid-quinone biosynthesis - Dictyoglomus thermophilum
KEGG pathway dth00130
Organism: Dictyoglomus thermophilum (Prokaryotes > Bacteria > Dictyoglomota > Dictyoglomus)
Projected from a reference pathway through KEGG orthologs, so not all of it need apply to this organism.
Class: Metabolism > Metabolism of cofactors and vitamins

Reactions
- Phylloquinone => Phylloquinol. Phylloquinone + NADH + H+ <=> Phylloquinol + NAD+ (R03816, EC 1.6.5.2). Catalysed by NAD(P)H dehydrogenase (quinone): DICTH_0054.
- Menaquinone => Menaquinol. Menaquinone + H+ + NADH <=> Menaquinol + NAD+ (R02964, EC 1.6.5.2). Catalysed by NAD(P)H dehydrogenase (quinone): DICTH_0054.
